# Inositol phosphate metabolism - Thermococcus pacificus
KEGG pathway tpaf00562
Organism: Thermococcus pacificus (Prokaryotes > Archaea > Methanobacteriota > Thermococcus)
Projected from a reference pathway through KEGG orthologs, so not all of it need apply to this organism.
Class: Metabolism > Carbohydrate metabolism

[Reactions]
- 1D-myo-Inositol 3-phosphate => myo-Inositol. 1D-myo-Inositol 3-phosphate + H2O <=> myo-Inositol + Orthophosphate (R01187, EC 3.1.3.25). Catalysed by myo-inositol-1(or 4)-monophosphatase: A3L08_09090.
- Inositol 1-phosphate => myo-Inositol. Inositol 1-phosphate + H2O <=> myo-Inositol + Orthophosphate (R01185, EC 3.1.3.25). Catalysed by myo-inositol-1(or 4)-monophosphatase: A3L08_09090.
- Glycerone phosphate => D-Glyceraldehyde 3-phosphate. D-Glyceraldehyde 3-phosphate <=> Glycerone phosphate (R01015, EC 5.3.1.1). Catalysed by triosephosphate isomerase (TIM): A3L08_01995.
- 1D-myo-Inositol 3-phosphate => CDP-1L-myo-inositol. CTP + 1D-myo-Inositol 3-phosphate <=> Diphosphate + CDP-1L-myo-inositol (R09669, EC 2.7.7.74). Catalysed by 1L-myo-inositol 1-phosphate cytidylyltransferase / CDP-L-myo-inositol myo-inositolphosphotransferase: A3L08_00135.
- CDP-1L-myo-inositol + 1D-myo-Inositol 3-phosphate => Bis(1L-myo-inositol)-3,1'-phosphate 1-phosphate. CDP-1L-myo-inositol + 1D-myo-Inositol 3-phosphate <=> CMP + Bis(1L-myo-inositol)-3,1'-phosphate 1-phosphate (R09670, EC 2.7.8.34). Catalysed by 1L-myo-inositol 1-phosphate cytidylyltransferase / CDP-L-myo-inositol myo-inositolphosphotransferase: A3L08_00135.
- myo-Inositol 4-phosphate => myo-Inositol. myo-Inositol 4-phosphate + H2O <=> myo-Inositol + Orthophosphate (R01186, EC 3.1.3.25). Catalysed by myo-inositol-1(or 4)-monophosphatase: A3L08_09090.
- D-Glucose 6-phosphate <=> 1D-myo-Inositol 3-phosphate (R07324, EC 5.5.1.4). Catalysed by myo-inositol-1-phosphate synthase: A3L08_00140.
